Pentose phosphate pathway in Pararhizobium T808

Genome GCF_029277445.1 (Alphaproteobacteria); 8 of 8 orthologous groups present.

- Zwf, Glucose-6-phosphate dehydrogenase (COG0364; EC 1.1.1.49): PYR65_RS18900 (WP_060635979.1, 491 aa), PYR65_RS25425 (WP_276122115.1, 503 aa)
  D-glucose 6-phosphate + NADP(+) = 6-phospho-D-glucono-1,5-lactone + NADPH + H(+)
- Pgl, 6-phosphogluconolactonase (COG0363; EC 3.1.1.31): PYR65_RS18905 (WP_276119090.1, 232 aa)
  6-phospho-D-glucono-1,5-lactone + H2O = 6-phospho-D-gluconate + H(+)
- Gnd, 6-phosphogluconate dehydrogenase (COG0362; EC 1.1.1.44): PYR65_RS11545 (WP_276118080.1, 476 aa)
  6-phospho-D-gluconate + NADP(+) = D-ribulose 5-phosphate + CO2 + NADPH
- Rpe, Ribulose-5-phosphate 3-epimerase (COG0036; EC 5.1.3.1): PYR65_RS12510 (WP_060640891.1, 225 aa)
  D-ribulose 5-phosphate = D-xylulose 5-phosphate
- RpiA, Ribose 5-phosphate isomerase A (COG0120; EC 5.3.1.6): PYR65_RS12010 (WP_276118146.1, 230 aa)
  aldehydo-D-ribose 5-phosphate = D-ribulose 5-phosphate
- RpiB, Ribose 5-phosphate isomerase B (COG0698; EC 5.3.1.6): PYR65_RS23005 (WP_060639117.1, 148 aa), PYR65_RS26050 (WP_060637141.1, 145 aa)
  aldehydo-D-ribose 5-phosphate = D-ribulose 5-phosphate
- TktA, Transketolase (COG0021; EC 2.2.1.1): PYR65_RS06000 (WP_276120298.1, 660 aa), PYR65_RS25515 (WP_276122130.1, 678 aa)
  D-sedoheptulose 7-phosphate + D-glyceraldehyde 3-phosphate = aldehydo-D-ribose 5-phosphate + D-xylulose 5-phosphate
- TalB, Transaldolase (COG0176; EC 2.2.1.2): PYR65_RS03305 (WP_060639031.1, 217 aa), PYR65_RS27385 (WP_276121925.1, 217 aa)
  D-sedoheptulose 7-phosphate + D-glyceraldehyde 3-phosphate = D-erythrose 4-phosphate + beta-D-fructose 6-phosphate
